Cell cycle organisation > DNA replication > preinitiation > MCM replicative DNA helicase complex > associated component ETG1
Capsicum annuum, MapMan bin assignment (PLAZA 5.0)

Identifier: 13.2.1.2.7
Parent bin: Cell cycle organisation > DNA replication > preinitiation > MCM replicative DNA helicase complex

Genes assigned to this bin (1):
- CAN.G169.5
